Biosynthesis of various siderophores - Francisella hispaniensis 3523
KEGG pathway fcn00975
Organism: Francisella hispaniensis 3523 (Prokaryotes > Bacteria > other Gammaproteobacteria > Francisella)
The steps and any description are KEGG's general ones. This genome's genes are matched to them by orthology.
Class: Metabolism > Biosynthesis of other secondary metabolites

## Genes
  FN3523_1750: Siderophore biosynthesis protein [K28702; EC 6.3.2.-]
  FN3523_1752: Diaminopimelate decarboxylase [K28703; EC 4.1.1.-]

## Modules complete in this genome
  Rhizoferrin biosynthesis, ornithine + citrate => rhizoferrin (M01057)
